Cell cycle organisation > organellar DNA replication > single-stranded DNA (ssDNA) maintenance
Utricularia gibba, MapMan bin assignment (PLAZA 5.0)

Identifier: 13.5.5
Parent bin: Cell cycle organisation > organellar DNA replication
Child terms with annotated genes: Cell cycle organisation > organellar DNA replication > single-stranded DNA (ssDNA) maintenance > ssDNA-binding protein (SSB) (2); Cell cycle organisation > organellar DNA replication > single-stranded DNA (ssDNA) maintenance > ssDNA-binding protein (OSB) (4)

Cell cycle organisation > organellar DNA replication > single-stranded DNA (ssDNA) maintenance > ssDNA-binding protein (SSB) (2):
unitig_22.g5685 unitig_747.g21338

Cell cycle organisation > organellar DNA replication > single-stranded DNA (ssDNA) maintenance > ssDNA-binding protein (OSB) (4):
- unitig_748.g7780
- unitig_748.g7781
- unitig_26.g9216
- unitig_578.g16421
